3',5'-cyclic AMP degradation in Xiphophorus couchianus

Class: Purine metabolism. Proteins placed by automatic annotation (unreviewed entries).

Sub-pathway: AMP from 3',5'-cyclic AMP
Step 1 of 1: 3',5'-cyclic-AMP phosphodiesterase (EC 3.1.4.53). Genes: ENSXCOG00000005263.1 (A0A3B5L7K0), ENSXCOG00000005265.1 (A0A3B5L8M9), ENSXCOG00000008601.1 (A0A3B5LH97), PDE4B (A0A3B5LHB9), ENSXCOG00000005788.1 (A0A3B5LI20), ENSXCOG00000016357.1 (A0A3B5MCC0), ENSXCOG00000016065.1 (A0A3B5MPQ9), ENSXCOG00000017669.1 (A0A3B5MVR5)
  3',5'-cyclic AMP + H2O = AMP + H(+) [RHEA:25277]

Not placed at a step:
Other members. Genes: ENSXCOG00000018482.1 (A0A3B5MLT7)
